MapMan bin: Photosynthesis > photophosphorylation > photosystem II > assembly > assembly factor (LTO1)
Species: Citrus clementina
Database: MapMan bin assignment (PLAZA 5.0)
Identifier: 1.1.1.3.18
Parent bin: Photosynthesis > photophosphorylation > photosystem II > assembly

Genes assigned to this bin (1):
- LOC18036573 (thiol-disulfide oxidoreductase LTO1)
